Organism: Penicillium flavigenum. Proteins placed by automatic annotation (unreviewed entries).

Sub-pathway: CTP from cytidine
Step 1 of 3: uridine/cytidine kinase (EC 2.7.1.48). Genes: PENFLA_c059G07783 (A0A1V6SG05)
  uridine + ATP = UMP + ADP + H(+) [RHEA:16825]
  cytidine + ATP = CMP + ADP + H(+) [RHEA:24674]

Pathway: CTP biosynthesis via salvage pathway (pyrimidine metabolism) in Penicillium flavigenum.
